DNA replication - Paenibacillus odorifer
KEGG pathway pod03030
Organism: Paenibacillus odorifer (Prokaryotes > Bacteria > Bacilli > Paenibacillus)
The steps and any description are KEGG's general ones. This genome's genes are matched to them by orthology.
Class: Genetic Information Processing > Replication and repair

A complex network of interacting proteins and enzymes is required for DNA replication. Generally, DNA replication follows a multistep enzymatic pathway. At the DNA replication fork, a DNA helicase (DnaB or MCM complex) precedes the DNA synthetic machinery and unwinds the duplex parental DNA in cooperation with the SSB or RPA. On the leading strand, replication occurs continuously in a 5 to 3 direction, whereas on the lagging strand, DNA replication occurs discontinuously by synthesis and joining of short Okazaki fragments. In prokaryotes, the leading strand replication apparatus consists of a DNA polymerase (pol III core), a sliding clamp (beta), and a clamp loader (gamma delta complex). The DNA primase (DnaG) is needed to form RNA primers. Normally, during replication of the lagging-strand DNA template, an RNA primer is removed either by an RNase H or by the 5 to 3 exonuclease activity of DNA pol I, and the DNA ligase joins the Okazaki fragments. In eukaryotes, three DNA polymerases (alpha, delta, and epsilon) have been identified. DNA primase forms a permanent complex with DNA polymerase alpha. PCNA and RFC function as a clamp and a clamp loader. FEN 1 and RNase H1 remove the RNA from the Okazaki fragments and DNA ligase I joins the DNA.

Genes:
- PODO_06660: DNA polymerase III subunit epsilon [K02342; EC 2.7.7.7]
- PODO_10340: DNA polymerase III subunit epsilon [K02342; EC 2.7.7.7]
- PODO_09360: DNA polymerase III subunit alpha [K02337; EC 2.7.7.7]
- polC (PODO_18265): DNA polymerase III PolC [K03763; EC 2.7.7.7]
- PODO_00640: DNA polymerase III subunit gamma/tau [K02343; EC 2.7.7.7]
- PODO_00155: ATPase [K02341; EC 2.7.7.7]
- PODO_23875: DNA polymerase III subunit delta [K02340; EC 2.7.7.7]
- PODO_00015: DNA polymerase III subunit beta [K02338; EC 2.7.7.7]
- PODO_11475: hypothetical protein [K02338; EC 2.7.7.7]
- PODO_30445: DNA helicase [K02314; EC 5.6.2.3]
- PODO_23555: DNA primase [K02316; EC 2.7.7.101]
- PODO_30500: single-stranded DNA-binding protein [K03111]
- PODO_22035: ribonuclease H [K03469; EC 3.1.26.4]
- PODO_18575: ribonuclease HII [K03470; EC 3.1.26.4]
- PODO_09510: DNA polymerase I [K02335; EC 2.7.7.7]
- PODO_28030: NAD-dependent DNA ligase LigA [K01972; EC 6.5.1.2]
